Organism: Citrus clementina
Source: MapMan bin assignment (PLAZA 5.0)

Genes assigned to this bin (2):
- LOC18043153 (26S proteasome regulatory subunit 6A homolog)
- LOC18043189 (26S proteasome regulatory subunit 6A homolog)

MapMan bin: Protein homeostasis > ubiquitin-proteasome system > 26S proteasome > 19S regulatory particle > ATPase components > regulatory component RPT5
Identifier: 19.2.5.2.1.5
Parent bin: Protein homeostasis > ubiquitin-proteasome system > 26S proteasome > 19S regulatory particle > ATPase components
